# Phosphotransferase system (PTS) - Corynebacterium occultum
KEGG pathway cok02060
Organism: Corynebacterium occultum (Prokaryotes > Bacteria > Actinomycetota > Corynebacterium)
Derived from the reference map by orthology, which does not show that the pathway is active here.
Class: Environmental Information Processing > Membrane transport

## Interactions and regulation (reference wiring, genes placed by orthology)
* ptsI activates ptsH by phosphorylation.
* ptsH activates fruA by phosphorylation.
* pfkB is linked to beta-D-Fructose 1,6-bisphosphate (relation type not given).

## Genes
* ptsI (COCCU_08445): Phosphoenolpyruvate-protein phosphotransferase [K08483; EC 2.7.3.9]
* ptsH (COCCU_08460): Phosphocarrier protein HPr [K02784]
* fruA (COCCU_08455): PTS system fructose-specific EIIABC component [K02770; EC 2.7.1.202]
* pfkB (COCCU_08450): 6-phosphofructokinase isozyme 2 [K00882; EC 2.7.1.56]
